Organism: Thecamonas trahens ATCC 50062. Proteins placed by automatic annotation (unreviewed entries).

Sub-pathway: acetoacetate from (S)-3-hydroxy-3-methylglutaryl-CoA
Step 1 of 1: hydroxymethylglutaryl-CoA lyase (EC 4.1.3.4). Genes: AMSG_09116 (A0A0L0DKW1)
  (3S)-3-hydroxy-3-methylglutaryl-CoA = acetoacetate + acetyl-CoA [RHEA:24404]

Pathway: (S)-3-hydroxy-3-methylglutaryl-CoA degradation (metabolic intermediate metabolism) in Thecamonas trahens ATCC 50062.
